Nitrate reduction (assimilation) in Burkholderia diffusa

Class: Nitrogen metabolism. Proteins placed by automatic annotation (unreviewed entries).

Other members. Genes: BDI24065_02151 (A0A6P2JS84)
